Pathway: Pentose and glucuronate interconversions - Oleidesulfovibrio alaskensis
KEGG pathway dde00040
Organism: Oleidesulfovibrio alaskensis (Prokaryotes > Bacteria > Thermodesulfobacteriota > Oleidesulfovibrio)
Projected from a reference pathway through KEGG orthologs, so not all of it need apply to this organism.
Class: Metabolism > Carbohydrate metabolism

Reactions
* UDP-glucose <=> UDP-glucuronate. UDP-glucose + H2O + 2 NAD+ <=> UDP-glucuronate + 2 NADH + 2 H+ (R00286, EC 1.1.1.22). Catalysed by UDPglucose 6-dehydrogenase: Dde_2042.
* D-Glucose 1-phosphate => UDP-glucose. UTP + D-Glucose 1-phosphate <=> Diphosphate + UDP-glucose (R00289, EC 2.7.7.9). Catalysed by UTP--glucose-1-phosphate uridylyltransferase: Dde_1518, Dde_1315.
* D-Xylulose <=> D-Lyxose (R01898, EC 5.3.1.15). Catalysed by D-lyxose ketol-isomerase: Dde_2521.
* D-Ribulose 5-phosphate <=> D-Xylulose 5-phosphate (R01529, EC 5.1.3.1). Catalysed by ribulose-phosphate 3-epimerase: Dde_2632.
* D-Ribulose 1-phosphate <=> Glycerone phosphate + Glycolaldehyde (R12696, EC 4.1.2.17). Catalysed by L-fuculose-phosphate aldolase: Dde_3569.
